Pathway: Lipoic acid metabolism - Denitratisoma oestradiolicum
KEGG pathway doe00785
Organism: Denitratisoma oestradiolicum (Prokaryotes > Bacteria > Betaproteobacteria > Denitratisoma)
Projected from a reference pathway through KEGG orthologs, so not all of it need apply to this organism.
Class: Metabolism > Metabolism of cofactors and vitamins

[Pyruvate oxidation, pyruvate => acetyl-CoA (module M00307, complete in this genome)]
1. Pyruvate + Thiamin diphosphate => 2-(alpha-Hydroxyethyl)thiamine diphosphate. Pyruvate + Thiamin diphosphate <=> 2-(alpha-Hydroxyethyl)thiamine diphosphate + CO2 (R00014, EC 1.2.4.1). Catalysed by pyruvate dehydrogenase E1 component: aceE (DENOEST_1532).
2. 2-(alpha-Hydroxyethyl)thiamine diphosphate + Enzyme N6-(lipoyl)lysine <=> [Dihydrolipoyllysine-residue acetyltransferase] S-acetyldihydrolipoyllysine + Thiamin diphosphate (R03270, EC 1.2.4.1). Catalysed by pyruvate dehydrogenase E1 component: aceE.
3. [Dihydrolipoyllysine-residue acetyltransferase] S-acetyldihydrolipoyllysine => Acetyl-CoA + Enzyme N6-(dihydrolipoyl)lysine. Acetyl-CoA + Enzyme N6-(dihydrolipoyl)lysine <=> CoA + [Dihydrolipoyllysine-residue acetyltransferase] S-acetyldihydrolipoyllysine (R02569, EC 2.3.1.12). Catalysed by pyruvate dehydrogenase E2 component (dihydrolipoyllysine-residue acetyltransferase): pdhB (DENOEST_1533).
Alternative to steps 1-3: Pyruvate => Acetyl-CoA. Pyruvate + CoA + NAD+ <=> Acetyl-CoA + CO2 + NADH + H+ (R00209, EC 1.2.1.104). Catalysed by pyruvate dehydrogenase E1 component: aceE; dihydrolipoyl dehydrogenase: lpd (DENOEST_1535), odhL (DENOEST_2139); pyruvate dehydrogenase E2 component (dihydrolipoyllysine-residue acetyltransferase): pdhB. Alternatively: 2 Reduced ferredoxin + Acetyl-CoA + CO2 + 2 H+ <=> 2 Oxidized ferredoxin + Pyruvate + CoA (R01196, EC 1.2.7.1). Catalysed by pyruvate ferredoxin oxidoreductase alpha subunit: porA (DENOEST_1530); pyruvate ferredoxin oxidoreductase beta subunit: porB (DENOEST_1529); pyruvate ferredoxin oxidoreductase gamma subunit: porC (DENOEST_1531).
4. Enzyme N6-(dihydrolipoyl)lysine <=> Enzyme N6-(lipoyl)lysine. Enzyme N6-(dihydrolipoyl)lysine + NAD+ <=> Enzyme N6-(lipoyl)lysine + NADH + H+ (R07618, EC 1.8.1.4). Catalysed by dihydrolipoyl dehydrogenase: lpd, odhL.

[Lipoic acid biosynthesis, plants and bacteria, octanoyl-ACP => dihydrolipoyl-E2/H (module M00881, complete in this genome)]
1. Octanoyl-[acp] => [Lipoyl-carrier protein E2]-N6-octanoyl-L-lysine. Octanoyl-[acp] + Lipoyl-carrier protein E2 <=> [Lipoyl-carrier protein E2]-N6-octanoyl-L-lysine + Acyl-carrier protein (R12427, EC 2.3.1.181). Catalysed by lipoyl(octanoyl) transferase: lipB (DENOEST_3307).
2. [Lipoyl-carrier protein E2]-N6-octanoyl-L-lysine => Enzyme N6-(dihydrolipoyl)lysine. [Lipoyl-carrier protein E2]-N6-octanoyl-L-lysine + [Fe-S] cluster scaffold protein carrying a [4Fe-4S]2+ cluster + 2 S-Adenosyl-L-methionine + 2 Reduced [2Fe-2S] ferredoxin + 8 H+ <=> Enzyme N6-(dihydrolipoyl)lysine + [Fe-S] cluster scaffold protein + 2 Hydrogen sulfide + 4 Fe2+ + 2 L-Methionine + 2 5'-Deoxyadenosine + 2 Oxidized [2Fe-2S] ferredoxin (R12423, EC 2.8.1.8). Catalysed by lipoyl synthase: lipA (DENOEST_1203), lipA (DENOEST_3308).
3. From the substrate of step 1: Octanoyl-[acp] => [Glycine cleavage system H]-N6-octanoyl-L-lysine. Octanoyl-[acp] + Glycine cleavage system H <=> [Glycine cleavage system H]-N6-octanoyl-L-lysine + Acyl-carrier protein (R12428, EC 2.3.1.181). Catalysed by lipoyl(octanoyl) transferase: lipB.
4. [Glycine cleavage system H]-N6-octanoyl-L-lysine => Dihydrolipoylprotein. [Glycine cleavage system H]-N6-octanoyl-L-lysine + [Fe-S] cluster scaffold protein carrying a [4Fe-4S]2+ cluster + 2 S-Adenosyl-L-methionine + 2 Reduced [2Fe-2S] ferredoxin + 8 H+ <=> Dihydrolipoylprotein + [Fe-S] cluster scaffold protein + 2 Hydrogen sulfide + 4 Fe2+ + 2 L-Methionine + 2 5'-Deoxyadenosine + 2 Oxidized [2Fe-2S] ferredoxin (R12424, EC 2.8.1.8). Catalysed by lipoyl synthase: lipA.

[Glycine cleavage system (module M00621, complete in this genome)]
1. Glycine + Lipoylprotein <=> [Protein]-S8-aminomethyldihydrolipoyllysine + CO2 (R03425, EC 1.4.4.2). Catalysed by glycine cleavage system P protein (glycine dehydrogenase): gcvP (DENOEST_1509).
2. [Protein]-S8-aminomethyldihydrolipoyllysine + Tetrahydrofolate <=> Dihydrolipoylprotein + 5,10-Methylenetetrahydrofolate + Ammonia (R04125, EC 2.1.2.10). Catalysed by glycine cleavage system T protein (aminomethyltransferase): gcvT (DENOEST_1511).
3. Dihydrolipoylprotein <=> Lipoylprotein. Dihydrolipoylprotein + NAD+ <=> Lipoylprotein + NADH + H+ (R03815, EC 1.8.1.4). Catalysed by dihydrolipoyl dehydrogenase: lpd, odhL.
4. From the substrate of step 2: Glycine + Tetrahydrofolate => Ammonia + 5,10-Methylenetetrahydrofolate. Glycine + Tetrahydrofolate + NAD+ <=> 5,10-Methylenetetrahydrofolate + Ammonia + CO2 + NADH + H+ (R01221, EC 1.4.1.27). Catalysed by glycine cleavage system P protein (glycine dehydrogenase): gcvP; dihydrolipoyl dehydrogenase: lpd, odhL; glycine cleavage system T protein (aminomethyltransferase): gcvT; glycine cleavage system H protein: gcvH (DENOEST_1510).

[Further reactions]
2-Oxoglutarate + Thiamin diphosphate => 3-Carboxy-1-hydroxypropyl-ThPP. 2-Oxoglutarate + Thiamin diphosphate <=> 3-Carboxy-1-hydroxypropyl-ThPP + CO2 (R00621, EC 1.2.4.2). Catalysed by 2-oxoglutarate dehydrogenase E1 component: sucA (DENOEST_2141).
3-Carboxy-1-hydroxypropyl-ThPP + Enzyme N6-(lipoyl)lysine <=> [Dihydrolipoyllysine-residue succinyltransferase] S-succinyldihydrolipoyllysine + Thiamin diphosphate (R03316, EC 1.2.4.2). Catalysed by 2-oxoglutarate dehydrogenase E1 component: sucA.
[Dihydrolipoyllysine-residue succinyltransferase] S-glutaryldihydrolipoyllysine => Enzyme N6-(dihydrolipoyl)lysine + Glutaryl-CoA. Glutaryl-CoA + Enzyme N6-(dihydrolipoyl)lysine <=> CoA + [Dihydrolipoyllysine-residue succinyltransferase] S-glutaryldihydrolipoyllysine (R02571, EC 2.3.1.61). Catalysed by 2-oxoglutarate dehydrogenase E2 component (dihydrolipoamide succinyltransferase): sucB (DENOEST_2140).
[Dihydrolipoyllysine-residue succinyltransferase] S-succinyldihydrolipoyllysine => Succinyl-CoA + Enzyme N6-(dihydrolipoyl)lysine. Succinyl-CoA + Enzyme N6-(dihydrolipoyl)lysine <=> CoA + [Dihydrolipoyllysine-residue succinyltransferase] S-succinyldihydrolipoyllysine (R02570, EC 2.3.1.61). Catalysed by 2-oxoglutarate dehydrogenase E2 component (dihydrolipoamide succinyltransferase): sucB.

[Modules complete in this genome]
Glycine cleavage system (M00621)
Pyruvate oxidation, pyruvate => acetyl-CoA (M00307)
Lipoic acid biosynthesis, plants and bacteria, octanoyl-ACP => dihydrolipoyl-E2/H (M00881)
